GMP biosynthesis in Marinomonas alcarazii

Class: Purine metabolism. Proteins placed by automatic annotation (unreviewed entries).

Sub-pathway: GMP from XMP (L-Gln route)
Step 1 of 1: GMP synthase (glutamine-hydrolyzing) (EC 6.3.5.2). Genes: guaA (DFP75_103322, A0A318V1R3)
  XMP + L-glutamine + ATP + H2O = GMP + L-glutamate + AMP + diphosphate + 2 H(+) [RHEA:11680]
